# Enzyme classification > EC_1 oxidoreductases > EC_1 > 4 oxidoreductase acting on CH-NH2 group of donor

Organism: Galdieria sulphuraria
Source: MapMan bin assignment (Mercator4 X4, Ensembl Plants 39)

Genes assigned to this bin (4):
- Gasu_00430 (pyridoxamine 5'-phosphate oxidase)
- Gasu_54570 (primary-amine oxidase)
- Gasu_57790 (glycine dehydrogenase subunit 2)
- Gasu_64640 (primary-amine oxidase)

Identifier: 50.1.4
Parent bin: Enzyme classification > EC_1 oxidoreductases
